coumarin biosynthesis (via 2-coumarate)

Organism: Rosa chinensis
Source: RchinensisCyc enzyme list, placed on PMN pathways by enzyme name (computationally predicted pathway/genome database)

Reaction steps:
1. H+ + trans-cinnamate + dioxygen + NADPH => H2O + NADP+ + 2-coumarate (EC 1.14.13.14; TRANS-CINNAMATE-2-MONOOXYGENASE-RXN)
   no enzyme is linked to this step in the database
2. UDP-α-D-glucose + 2-coumarate => H+ + trans-β-D-glucosyl-2-hydroxycinnamate + UDP (EC 2.4.1.114; 2.4.1.114-RXN)
   enzyme: o-coumarate glucosyltransferase, encoded by RcHm_v2.0_Chr7g0213111, RcHm_v2.0_Chr7g0213141, RcHm_v2.0_Chr7g0213161, RcHm_v2.0_Chr2g0125751, RcHm_v2.0_Chr6g0252071, RcHm_v2.0_Chr6g0255881, RcHm_v2.0_Chr6g0255911, RcHm_v2.0_Chr6g0256041, RcHm_v2.0_Chr6g0256501, RcHm_v2.0_Chr2g0104301, RcHm_v2.0_Chr1g0337881
3. trans-β-D-glucosyl-2-hydroxycinnamate => cis-β-D-glucosyl-2-hydroxycinnamate (EC 5.2.1; RXN-8035)
   no enzyme is linked to this step in the database
4. cis-β-D-glucosyl-2-hydroxycinnamate + H2O => coumarinate + D-glucopyranose (EC 3.2.1.21; RXN-8036)
   no enzyme is linked to this step in the database
5. H+ + coumarinate => coumarin + H2O (RXN-8037; spontaneous)

Genes (11): RcHm_v2.0_Chr7g0213111, RcHm_v2.0_Chr7g0213141, RcHm_v2.0_Chr7g0213161, RcHm_v2.0_Chr2g0125751, RcHm_v2.0_Chr6g0252071, RcHm_v2.0_Chr6g0255881, RcHm_v2.0_Chr6g0255911, RcHm_v2.0_Chr6g0256041, RcHm_v2.0_Chr6g0256501, RcHm_v2.0_Chr2g0104301, RcHm_v2.0_Chr1g0337881

Identifier: PWY-5176
Pathway class: Coumarins Biosynthesis
Linked pathways: trans-cinnamate -> phenylpropanoid biosynthesis, initial reactions
Evidence in the reference record: experimental
References: PMID 15579073, 16472213, 15579072, 4153528, 13917373, 16661155, 14458750, 13753452, 5921806, 16656000, 5836500, 16662108, 13673026

Summary (from the reference record of this pathway):
ARACYC The presence of this pathway in Arabidopsis has been inferred based on the observation of o- and p-coumarate in Arabidopsis metabolite profilies (Sumner, personal communication). METACYC General background: A widespread group of phenolics in plants termed coumarins constitute lactones of phenylpropanoids with a 2H-benzopyran-2-one nucleus. At least 1000 natural occurring coumarins, among them about 300 simple coumarins have been found in many families of higher plants with an especially high number of structural variations encountered in the Apiaceae. The biosynthesis of the simplest member described in this pathway, i.e. coumarin represents both the specific compound and serves as an eponym of the entire compound class. Coumarin belongs to the most common coumarins in plants. The numerous pharmacological and physiological effects of coumarin and its more complex derivatives such as the furanocoumarins and prenylated coumarins have drawn significant interest of researchers across different scientific areas. Coumarins are known to exhibit anti-inflammatory as well as antioxidant activities and often serve as model compounds for synthetic drugs [PMID 15579073] [PMID 16472213]. Moreover, extensive research into their pharmacological and therapeutic properties for many years has resulted in the acknowledgment of their therapeutic role in the treatment of cancer [PMID 15579072]. About the pathway: In contrast to most of the coumarins, which are biosynthesized through 4-coumaric acid and umbelliferone, the formation of coumarin occurs via 2-coumaric acid [PMID 4153528]. In general phenylalanine and trans-cinnamic acid are considered the precursor for the coumarin biosynthesis but Stoker [PMID 13917373] also reported the formation of coumarin from cis-cinnamic acid. Although free coumarin is found in small amounts in plants their β-glucoside(s) is the predominant accumulating compound. The corresponding glucosyltransferase has been partially purified from and characterized in Melilotus alba [PMID 16661155]. Interestingly, the formed trans-2-coumarate β-D-glucoside was not accepted as substrate for the subsequent β-glucosidase reaction. The enzyme only catalyzed the cis-isomer, i.e. coumarinic acid β-D-glucoside (also referred to as bound coumarin - [PMID 14458750]) forming coumarinate [PMID 13753452]. The way the isomerization occurs is not entirely resolved. While there is strong evidence that the trans-cis isomerization occurs spontaneously by means of UV-light [PMID 5921806] [PMID 16656000] the existence of a light-induced isomerase enzyme system has not been ruled out. Stoker [PMID 5836500] presented evidence for the involvement of an isomerase system in this process and found that plants kept in daylight or in the dark did not significantly differ with regard to the amount of coumarin. The last step of the pathway is the spontaneous lactonization of coumarinate forming coumarin. The typical 'hay' smell of coumarin is only found when plants are wounded. It has been established that the glucosylated coumarins accumulate in the vacuole while the β-glucosidase is located to the extraplasmatic space [PMID 16662108]. Hence, the physical contact of the enzyme and its substrate (coumarin glucosides) only occurs after the breakup of the cell and its organelles. Coumarin itself is not a dead end product but is rather readily further metabolized [PMID 13673026].
